Peptidoglycan biosynthesis in Pseudodesulfovibrio piezophilus C1TLV30

Class: Cell wall biogenesis. Proteins placed by automatic annotation (unreviewed entries).

Member: D-alanine--D-alanine ligase (EC 6.3.2.4). Genes: ddl (BN4_20442, M1WSZ5)
  2 D-alanine + ATP = D-alanyl-D-alanine + ADP + phosphate + H(+) [RHEA:11224]
Member: UDP-N-acetylmuramate dehydrogenase (EC 1.3.1.98). Genes: murB (BN4_11602, M1WSD9)
  UDP-N-acetyl-alpha-D-muramate + NADP(+) = UDP-N-acetyl-3-O-(1-carboxyvinyl)-alpha-D-glucosamine + NADPH + H(+) [RHEA:12248]
Member: glutamate racemase (EC 5.1.1.3). Genes: murI (BN4_12303, M1WX64)
  L-glutamate = D-glutamate [RHEA:12813]
Member: UDP-N-acetylmuramoyl-L-alanine--D-glutamate ligase (EC 6.3.2.9). Genes: murD (BN4_11598, M1WVZ7)
  UDP-N-acetyl-alpha-D-muramoyl-L-alanine + D-glutamate + ATP = UDP-N-acetyl-alpha-D-muramoyl-L-alanyl-D-glutamate + ADP + phosphate + H(+) [RHEA:16429]
Member: UDP-N-acetylglucosamine 1-carboxyvinyltransferase (EC 2.5.1.7). Genes: murA (BN4_20258, M1WNF1)
  phosphoenolpyruvate + UDP-N-acetyl-alpha-D-glucosamine = UDP-N-acetyl-3-O-(1-carboxyvinyl)-alpha-D-glucosamine + phosphate [RHEA:18681]
Member: UDP-N-acetylmuramate--L-alanine ligase (EC 6.3.2.8). Genes: murC (BN4_11601, M1WK20)
  UDP-N-acetyl-alpha-D-muramate + L-alanine + ATP = UDP-N-acetyl-alpha-D-muramoyl-L-alanine + ADP + phosphate + H(+) [RHEA:23372]
Member: UDP-N-acetylmuramoyl-L-alanyl-D-glutamate--2,6-diaminopimelate ligase (EC 6.3.2.13). Genes: murE (BN4_11595, M1WM17)
  UDP-N-acetyl-alpha-D-muramoyl-L-alanyl-D-glutamate + meso-2,6-diaminopimelate + ATP = UDP-N-acetyl-alpha-D-muramoyl-L-alanyl-gamma-D-glutamyl-meso-2,6-diaminopimelate + ADP + phosphate + H(+) [RHEA:23676]
Member: peptidoglycan glycosyltransferase (EC 2.4.99.28). Genes: rodA (BN4_12522, M1WTM7), BN4_10896 (M1WV33)
  [GlcNAc-(1->4)-Mur2Ac(oyl-L-Ala-gamma-D-Glu-L-Lys-D-Ala-D-Ala)](n)-di-trans,octa-cis-undecaprenyl diphosphate + beta-D-GlcNAc-(1->4)-Mur2Ac(oyl-L-Ala-gamma-D-Glu-L-Lys-D-Ala-D-Ala)-di-trans,octa-cis-undecaprenyl diphosphate = [GlcNAc-(1->4)-Mur2Ac(oyl-L-Ala-gamma-D-Glu-L-Lys-D-Ala-D-Ala)](n+1)-di-trans,octa-cis-undecaprenyl diphosphate + di-trans,octa-cis-undecaprenyl diphosphate + H(+) [RHEA:23708]
Member: UDP-N-acetylmuramoyl-tripeptide--D-alanyl-D-alanine ligase (EC 6.3.2.10). Genes: murF (BN4_11596, M1WK19)
  D-alanyl-D-alanine + UDP-N-acetyl-alpha-D-muramoyl-L-alanyl-gamma-D-glutamyl-meso-2,6-diaminopimelate + ATP = UDP-N-acetyl-alpha-D-muramoyl-L-alanyl-gamma-D-glutamyl-meso-2,6-diaminopimeloyl-D-alanyl-D-alanine + ADP + phosphate + H(+) [RHEA:28374]
Member: phospho-N-acetylmuramoyl-pentapeptide-transferase (EC 2.7.8.13). Genes: mraY (BN4_11597, M1WSD6)
  UDP-N-acetyl-alpha-D-muramoyl-L-alanyl-gamma-D-glutamyl-meso-2,6-diaminopimeloyl-D-alanyl-D-alanine + di-trans,octa-cis-undecaprenyl phosphate = di-trans,octa-cis-undecaprenyl diphospho-N-acetyl-alpha-D-muramoyl-L-alanyl-D-glutamyl-meso-2,6-diaminopimeloyl-D-alanyl-D-alanine + UMP [RHEA:28386]
Member: undecaprenyldiphospho-muramoylpentapeptide beta-N-acetylglucosaminyltransferase (EC 2.4.1.227). Genes: murG (BN4_11600, M1WM18)
  di-trans,octa-cis-undecaprenyl diphospho-N-acetyl-alpha-D-muramoyl-L-alanyl-D-glutamyl-meso-2,6-diaminopimeloyl-D-alanyl-D-alanine + UDP-N-acetyl-alpha-D-glucosamine = di-trans,octa-cis-undecaprenyl diphospho-[N-acetyl-alpha-D-glucosaminyl-(1->4)]-N-acetyl-alpha-D-muramoyl-L-alanyl-D-glutamyl-meso-2,6-diaminopimeloyl-D-alanyl-D-alanine + UDP + H(+) [RHEA:31227]
Other members. Genes: BN4_11504 (M1WQ27), mviN (BN4_12329, M1WRI1)
